RNA biosynthesis > RNA polymerase II-dependent transcription > transcription co-activation > MEDIATOR complex > regulatory kinase module > component CycC
Erigeron canadensis, MapMan bin assignment (PLAZA 5.0)

Identifier: 15.3.4.4.4.4
Parent bin: RNA biosynthesis > RNA polymerase II-dependent transcription > transcription co-activation > MEDIATOR complex > regulatory kinase module

Genes assigned to this bin (2):
- ECA248G3763
- ECA236G4121
